Organism: Coleophoma cylindrospora. Proteins placed by automatic annotation (unreviewed entries).

Other members. Genes: BP6252_01248 (A0A3D8SSC5)

Pathway: ergosterol biosynthesis (steroid metabolism) in Coleophoma cylindrospora.
